L-tryptophan biosynthesis in Neisseria canis

Class: Amino-acid biosynthesis. Proteins placed by automatic annotation (unreviewed entries).

Sub-pathway: L-tryptophan from chorismate
Step 1 of 5: anthranilate synthase (EC 4.1.3.27). Genes: trpE (NCTC10296_01404, A0A1X3D0K6)
  chorismate + L-glutamine = anthranilate + pyruvate + L-glutamate + H(+) [RHEA:21732]
Step 2 of 5: anthranilate phosphoribosyltransferase (EC 2.4.2.18). Genes: trpD (NCTC10296_02003, A0A1X3CXW0)
  N-(5-phospho-beta-D-ribosyl)anthranilate + diphosphate = 5-phospho-alpha-D-ribose 1-diphosphate + anthranilate [RHEA:11768]
Step 3 of 5: phosphoribosylanthranilate isomerase (EC 5.3.1.24). Genes: trpF (NCTC10296_01177, A0A448D7W3)
  N-(5-phospho-beta-D-ribosyl)anthranilate = 1-(2-carboxyphenylamino)-1-deoxy-D-ribulose 5-phosphate [RHEA:21540]
Step 4 of 5: indole-3-glycerol-phosphate synthase (EC 4.1.1.48). Genes: trpC (NCTC10296_00086, A0A1X3CWQ4)
  1-(2-carboxyphenylamino)-1-deoxy-D-ribulose 5-phosphate + H(+) = (1S,2R)-1-C-(indol-3-yl)glycerol 3-phosphate + CO2 + H2O [RHEA:23476]
Step 5 of 5: tryptophan synthase (EC 4.2.1.20). Genes: trpB_2 (NCTC10296_01445, A0A1X3D034), trpA (NCTC10296_00297, A0A1X3D105), trpB_1 (NCTC10296_01179, A0A448D809)
  (1S,2R)-1-C-(indol-3-yl)glycerol 3-phosphate + L-serine = D-glyceraldehyde 3-phosphate + L-tryptophan + H2O [RHEA:10532]
